A KEGG organism pathway
Organism: Providencia manganoxydans (Prokaryotes > Bacteria > Enterobacteria > Providencia)
Genes are placed on KEGG's reference pathway by orthology. The organism may not use every step.
Only part of this genome's gene assignments is listed here.

Reaction sequence 1:
1) Acetyl-CoA <=> Acetyl phosphate. Acetyl-CoA + Orthophosphate <=> CoA + Acetyl phosphate (R00230, EC 2.3.1.8). Catalysed by phosphate acetyltransferase: pta (JI723_08005).
2) Acetyl phosphate <=> Acetate. ATP + Acetate <=> ADP + Acetyl phosphate (R00315, EC 2.7.2.1). Catalysed by acetate kinase: ackA (JI723_08010).

Reaction sequence 2 (genes listed for only part of it):
1) Acetyl-CoA => Pyruvate. Reaction R01196 or R10866.
2) Pyruvate => Phosphoenolpyruvate. ATP + Pyruvate + H2O <=> AMP + Phosphoenolpyruvate + Orthophosphate (R00199, EC 2.7.9.2). Catalysed by pyruvate, water dikinase: ppsA (JI723_11755).
3) Phosphoenolpyruvate => Oxaloacetate. Orthophosphate + Oxaloacetate <=> H2O + Phosphoenolpyruvate + CO2 (R00345, EC 4.1.1.31). Catalysed by phosphoenolpyruvate carboxylase: ppc (JI723_19200).
4) Oxaloacetate => (S)-Malate. (S)-Malate + NAD+ <=> Oxaloacetate + NADH + H+ (R00342, EC 1.1.1.37). Catalysed by malate dehydrogenase: mdh (JI723_18225).
5) (S)-Malate <=> Fumarate. (S)-Malate <=> Fumarate + H2O (R01082, EC 4.2.1.2). Catalysed by fumarate hydratase, class II: fumC (JI723_10030).
6) Fumarate <=> Succinate. Quinone + Succinate <=> Hydroquinone + Fumarate (R02164, EC 1.3.5.1). Catalysed by succinate dehydrogenase flavoprotein subunit: sdhA (JI723_15175); succinate dehydrogenase iron-sulfur subunit: JI723_15170; succinate dehydrogenase cytochrome b subunit: sdhC (JI723_15185); succinate dehydrogenase membrane anchor subunit: sdhD (JI723_15180); succinate dehydrogenase flavoprotein subunit: frdA (JI723_16955); succinate dehydrogenase iron-sulfur subunit: JI723_16960; succinate dehydrogenase subunit C: frdC (JI723_16965); succinate dehydrogenase subunit D: frdD (JI723_16970).
7) Succinate => Succinyl-CoA. ATP + Succinate + CoA <=> ADP + Orthophosphate + Succinyl-CoA (R00405, EC 6.2.1.5). Catalysed by succinyl-CoA synthetase alpha subunit: sucD (JI723_15150); succinyl-CoA synthetase beta subunit: sucC (JI723_15155).
8) Succinyl-CoA => 2-Oxoglutarate. Reaction R01197.
9) 2-Oxoglutarate => Isocitrate. Isocitrate + NADP+ <=> 2-Oxoglutarate + CO2 + NADPH + H+ (R00267, EC 1.1.1.42). Catalysed by isocitrate dehydrogenase: icd (JI723_08975).
10) Isocitrate => cis-Aconitate. Isocitrate <=> cis-Aconitate + H2O (R01900, EC 4.2.1.3). Catalysed by aconitate hydratase 2 / 2-methylisocitrate dehydratase: acnB (JI723_06450); aconitate hydratase A / 2-methylisocitrate dehydratase: acnA (JI723_09890).
11) cis-Aconitate => Citrate. Citrate <=> cis-Aconitate + H2O (R01325, EC 4.2.1.3). Catalysed by aconitate hydratase 2 / 2-methylisocitrate dehydratase: acnB; aconitate hydratase A / 2-methylisocitrate dehydratase: acnA.
12) Citrate => (3S)-Citryl-CoA. Reaction R01322.
13) (3S)-Citryl-CoA => Oxaloacetate + Acetyl-CoA. Reaction R00354.

Further reactions:
* Acetyl-CoA => Malonyl-CoA. ATP + Acetyl-CoA + HCO3- <=> ADP + Orthophosphate + Malonyl-CoA (R00742, EC 6.4.1.2). Catalysed by acetyl-CoA carboxylase, biotin carboxylase subunit: accC (JI723_16670); acetyl-CoA carboxylase carboxyl transferase subunit alpha: accA (JI723_10530), accA (JI723_15670); acetyl-CoA carboxylase carboxyl transferase subunit beta: accD (JI723_07940); acetyl-CoA carboxylase biotin carboxyl carrier protein: accB (JI723_16665).
* Acetoacetyl-CoA => Acetyl-CoA. 2 Acetyl-CoA <=> CoA + Acetoacetyl-CoA (R00238, EC 2.3.1.9). Catalysed by acetyl-CoA C-acetyltransferase: JI723_00680.
* 10-Formyltetrahydrofolate => 5,10-Methenyltetrahydrofolate. 5,10-Methenyltetrahydrofolate + H2O <=> 10-Formyltetrahydrofolate + H+ (R01655, EC 3.5.4.9). Catalysed by methylenetetrahydrofolate dehydrogenase (NADP+) / methenyltetrahydrofolate cyclohydrolase: folD (JI723_05820).
* 5,10-Methenyltetrahydrofolate => 5,10-Methylenetetrahydrofolate. 5,10-Methylenetetrahydrofolate + NADP+ <=> 5,10-Methenyltetrahydrofolate + NADPH (R01220, EC 1.5.1.5). Catalysed by methylenetetrahydrofolate dehydrogenase (NADP+) / methenyltetrahydrofolate cyclohydrolase: folD.
* 5,10-Methylenetetrahydrofolate => 5-Methyltetrahydrofolate. 5-Methyltetrahydrofolate + NAD+ <=> 5,10-Methylenetetrahydrofolate + NADH + H+ (R07168, EC 1.5.1.54). Catalysed by methylenetetrahydrofolate reductase (NADH): metF (JI723_19195).
* Acetate => Acetyl-CoA. ATP + Acetate + CoA <=> AMP + Diphosphate + Acetyl-CoA (R00235, EC 6.2.1.1). Catalysed by acetyl-CoA synthetase: acs (JI723_00340).

The pathway described above: Carbon fixation pathways in prokaryotes - Providencia manganoxydans
KEGG pathway pmag00720
Class: Metabolism > Energy metabolism

Carbon fixation is an important pathway for autotrophs living in various environments. Plants and cyanobacteria fix CO2 as organic compounds using solar energy mainly by the reductive pentose phosphate cycle (also called Calvin cycle, Calvin-Benson cycle, or Calvin-Benson-Bassham cycle). There are, at least, five additional carbon fixation pathways known to exist in autotrophic bacteria and archaea, which differ in reducing compounds, energy source, and oxygen sensitivity of enzymes. (i) The reductive citric acid cycle (Arnon-Buchanan cycle) is found in microaerophiles and anaerobes, such as green sulfur bacteria. In one complete turn of this cycle, four molecules of CO2 are fixed by the enzymes that are sensitive to oxygen, resulting in the production of one molecule of oxaloacetate, which is itself an intermediate of the cycle. (ii) The reductive acetyl-CoA pathway (Wood-Ljungdahl pathway) is found in strictly anaerobic bacteria and archaea (Proteobacteria, Planctomycetes, Spirochaetes, and Euryarchaeota), some of which are methane-forming. A bifunctional enzyme, carbon monoxide dehydrogenase/acetyl-CoA synthase, catalyzes the reactions from CO2 to CO and from CO2 to a methyl group, and then to generate acetyl-CoA. (iii) The 3-hydroxypropionate bicycle is found in some green non-sulphur bacteria of the family Chloroflexaceae. In one complete turn of this bicycle, three molecules of bicarbonate are converted into one molecule of pyruvate. In addition, this bicycle provides the secondary benefit of useful intermediates for biosynthesis: acetyl-CoA, glyoxylate, and succinyl-CoA. (iv) The hydroxypropionate-hydroxybutyrate cycle is found in aerobic Crenarchaeota, Acidianus, Metallosphaera, and Sulfolobales. Some of the intermediates and the carboxylation reactions are the same as in the 3-hydroxypropionate bicycle. One complete turn of this cycle generates two molecules of acetyl-CoA, one of which is reutilized in the the cycle and the other is removed for cell material biosynthesis. (v) The dicarboxylate-hydroxybutyrate cycle was named after its intermediates: succinate (a kind of dicarboxylate) and hydroxybutyrate. This cycle has been found only in Ignicoccus hospitals, a strictly anaerobic hyperthermophilic archaea. Recent genome study suggests that this cycle may exist in Desulfurococcales (to which Ignicoccus belongs) and Thermoproteales (a taxon close to the origin of archaea). The first half of the cycle, from acetyl-CoA to succinate-CoA, corresponds to the reductive citric acid cycle and the latter half of the cycle, from succinate-CoA to two molecules of acetyl-CoA, corresponds to the hydroxypropionate-hydroxybutyrate cycle.

Modules complete in this genome:
* Phosphate acetyltransferase-acetate kinase pathway, acetyl-CoA => acetate (M00579)
